Organism: Setaria viridis
Source: MapMan bin assignment (PLAZA 5.0)

Genes assigned to this bin (1):
- LOC117846925 (uncharacterized LOC117846925)

MapMan bin: Chromatin organisation > organelle machinery > plastid nucleoid-associated activities > DNA-binding factor (PEND)
Identifier: 12.6.2.1
Parent bin: Chromatin organisation > organelle machinery > plastid nucleoid-associated activities
